One subsystem of Gut microbiome atlas model msp_0492, a genome-scale metabolic model of unclassified Clostridiales 6 (metagenomic species pangenome msp_0492): 10 reactions.
The model file names no subsystems; reactions are grouped by the subsystem or pathway that their identifiers have in BiGG, VMH, KEGG or MetaCyc, so a group may be only a fragment of its pathway.

1. UDP-N-acetylmuramoyl-L-alanyl-D-glutamate:L-lysine ligase, EC 6.3.2.7
   ATP + L-Lysine + UDP-N-acetylmuramoyl-L-alanyl-D-glutamate → ADP + Phosphate + H+ + UDP-N-acetylmuramoyl-L-alanyl-D-glutamyl-L-lysine  (cytosol)

2. UDP-N-acetylmuramoyl-L-alanyl-D-glutamyl-L-lysine:alanyl-D-alanine, EC 6.3.2.10
   ATP + Ala-Ala + UDP-N-acetylmuramoyl-L-alanyl-D-glutamyl-L-lysine → ADP + Phosphate + H+ + UDP-N-acetylmuramoyl-L-alanyl-D-glutamyl-L-lysyl-D-alanyl-D-alanine  (cytosol)

3. UDP-N-acetylmuramoyl-L-alanyl-D-glutamate:L-lysine ligase, EC 6.3.2.7
   ATP + L-Lysine + UDP-N-acetylmuramoyl-L-alanyl-D-glutamate → ADP + Phosphate + H+ + UDP-N-acetylmuramoyl-L-alanyl-gamma-D-glutamyl-L-lysine  (cytosol)

4. UDP-N-acetylmuramoyl-L-alanyl-D-glutamyl-L-lysine:alanyl-D-alanine, EC 6.3.2.10
   ATP + Ala-Ala + UDP-N-acetylmuramoyl-L-alanyl-gamma-D-glutamyl-L-lysine → ADP + Phosphate + H+ + UDPMurAc(oyl-L-Ala-D-gamma-Glu-L-Lys-D-Ala-D-Ala)  (cytosol)

5. UDPMurAc(oyl-L-Ala-D-gamma-Glu-L-Lys-D-Ala-D-Ala):undecaprenyl-, EC 2.7.8.13
   Undecaprenylphosphate + UDPMurAc(oyl-L-Ala-D-gamma-Glu-L-Lys-D-Ala-D-Ala) ⇌ UMP + MurAc(oyl-L-Ala-D-gamma-Glu-L-Lys-D-Ala-D-Ala)-diphospho- undecaprenol  (cytosol)

6. UDPMurAc(oyl-L-Ala-D-gamma-Glu-L-Lys-D-Ala-D-Ala):undecaprenyl-, EC 2.7.8.13
   Undecaprenylphosphate + UDP-N-acetylmuramoyl-L-alanyl-D-glutamyl-6-carboxy-L-lysyl-D-alanyl- D-alanine ⇌ UMP + Undecaprenyl-diphospho-N-acetylmuramoyl-L-alanyl-D-glutamyl-meso-2-6-diaminopimeloyl-D-alanyl-D-alanine  (cytosol)

7. UDP-N-acetylglucosamine-N-acetylmuramyl-(pentapeptide)pyrophosphoryl-undecaprenol N-acetylglucosamine transferase, EC 2.4.1.227
   UDP-N-acetylglucosamine + Undecaprenyl-diphospho-N-acetylmuramoyl-L-alanyl-D-glutamyl-meso-2-6-diaminopimeloyl-D-alanyl-D-alanine ⇌ UDP + Undecaprenyl-diphospho-N-acetylmuramoyl--N-acetylglucosamine-L-ala-D-glu-meso-2-6-diaminopimeloyl-D-ala-D-ala  (cytosol)

8. UDP-N-acetylglucosamine-N-acetylmuramyl-(pentapeptide)pyrophosphoryl-undecaprenol N-acetylglucosamine transferase, EC 2.4.1.227
   UDP-N-acetylglucosamine + MurAc(oyl-L-Ala-D-gamma-Glu-L-Lys-D-Ala-D-Ala)-diphospho- undecaprenol ⇌ UDP + Undecaprenyl-diphospho-N-acetylmuramoyl-(N-acetylglucosamine)-L-alanyl-gamma-D-glutamyl-L-lysyl-D-alanyl-D-alanine  (cytosol)

9. Undecaprenyl-diphospho-N-acetylmuramoyl-(N-acetylglucosamine)-, EC 6.3.1.2
   ATP + NH3 + Undecaprenyl-diphospho-N-acetylmuramoyl-(N-acetylglucosamine)-L-alanyl-gamma-D-glutamyl-L-lysyl-D-alanyl-D-alanine → ADP + Phosphate + H+ + Undecaprenyl-diphospho-N-acetylmuramoyl-(N-acetylglucosamine)-L-alanyl-D-isoglutaminyl-L-lysyl-D-alanyl-D-alanine  (cytosol)

10. Undecaprenyl-diphosphate phosphohydrolase, EC 3.6.1.27
   H2O + Bactoprenyl diphosphate → Phosphate + H+ + Undecaprenylphosphate  (cytosol)

Subsystem: Peptidoglycan biosynthesis